Galactose metabolism in Enterovirga rhinocerotis

Class: Carbohydrate metabolism. Proteins placed by automatic annotation (unreviewed entries).

Member: UDP-glucose 4-epimerase (EC 5.1.3.2). Genes: EV668_1971 (A0A4R7C8T9)
  UDP-alpha-D-glucose = UDP-alpha-D-galactose [RHEA:22168]
